Organism: Rhizobium oryziradicis. Proteins placed by automatic annotation (unreviewed entries).

Sub-pathway: N-formimidoyl-L-glutamate from L-histidine
Step 1 of 3: histidine ammonia-lyase (EC 4.3.1.3). Genes: hutH (BJF95_16575, A0A1Q8ZWZ4)
  L-histidine = trans-urocanate + NH4(+) [RHEA:21232]
Step 2 of 3: urocanate hydratase (EC 4.2.1.49). Genes: hutU (BJF95_16565, A0A1Q8ZX86)
  4-imidazolone-5-propanoate = trans-urocanate + H2O [RHEA:13101]
Step 3 of 3: imidazolonepropionase (EC 3.5.2.7). Genes: hutI (BJF95_16580, A0A1Q8ZX65)
  4-imidazolone-5-propanoate + H2O = N-formimidoyl-L-glutamate [RHEA:23660]

Pathway: L-histidine degradation into L-glutamate (amino-acid degradation) in Rhizobium oryziradicis.
